RNA polymerase in Aerosticca soli Dysh456

Genome GCF_003967035.1 (Gammaproteobacteria); 8 of 16 orthologous groups present.

- RpoA, DNA-directed RNA polymerase, alpha subunit/40 kD subunit (COG0202): ALSL_RS10010 (WP_126538778.1, 332 aa)
- RpoB, DNA-directed RNA polymerase, beta subunit/140 kD subunit (COG0085): ALSL_RS10165 (WP_126538833.1, 1386 aa)
- RpoC, DNA-directed RNA polymerase, beta' subunit/160 kD subunit (COG0086): ALSL_RS10160 (WP_126538831.1, 1402 aa)
- RpoD, DNA-directed RNA polymerase, sigma subunit (sigma70/sigma32) (COG0568): ALSL_RS00745 (WP_126535727.1, 616 aa), ALSL_RS13140 (WP_174928850.1, 285 aa)
- RpoE, DNA-directed RNA polymerase specialized sigma subunit, sigma24 family (COG1595): ALSL_RS04520 (WP_126536854.1, 193 aa), ALSL_RS06385 (WP_174928859.1, 206 aa), ALSL_RS10230 (WP_126538846.1, 188 aa), ALSL_RS10930 (WP_126539107.1, 173 aa), ALSL_RS11075 (WP_126539157.1, 191 aa)
- RpoN, DNA-directed RNA polymerase specialized sigma subunit, sigma54 homolog (COG1508): ALSL_RS04085 (WP_126536688.1, 475 aa)
- RpoZ, DNA-directed RNA polymerase, subunit K/omega (COG1758): ALSL_RS03225 (WP_126536370.1, 96 aa)
- FliA, DNA-directed RNA polymerase specialized sigma subunit (COG1191): ALSL_RS03590 (WP_126536507.1, 267 aa)
Not found in this genome: RpoE (COG3343), RpoEps (COG5503), RpoF (COG1460), RPB5 (COG2012), RPB7 (COG1095), RPB9 (COG1594), RPB11 (COG1761), RPC10 (COG1996)
